L-alanine degradation via dehydrogenase pathway in Planobispora rosea

Class: Amino-acid degradation. Proteins placed by automatic annotation (unreviewed entries).

Sub-pathway: NH(3) and pyruvate from L-alanine
Step 1 of 1: alanine dehydrogenase (EC 1.4.1.1). Genes: ald (Pro02_42140, A0A8J3S4J7), Pro02_29820 (A0A8J3WC55)
  L-alanine + NAD(+) + H2O = pyruvate + NH4(+) + NADH + H(+) [RHEA:18405]
